# GLYCOSIDE_HYDROLASES_GH27

Organism: Gossypium arboreum
Source: PlantGSEA

GH27 Glycoside Hydrolases

Genes (6):
Cotton_A_29833, Cotton_A_21259, Cotton_A_36753, Cotton_A_03874, Cotton_A_32391, Cotton_A_28231
